Hopanoid biosynthesis in Methylocystis parvus

Class: Secondary metabolite biosynthesis. Proteins placed by automatic annotation (unreviewed entries).

Other members. Genes: shc (F7D14_11010, A0A6B8MBC4)
